MapMan bin: Cytoskeleton organisation > microtubular network > microtubule Tubulin heterodimer formation
Species: Cucumis sativus L.
Database: MapMan bin assignment (PLAZA 5.0)
Identifier: 20.1.2
Parent bin: Cytoskeleton organisation > microtubular network
Child terms with annotated genes: Cytoskeleton organisation > microtubular network > microtubule Tubulin heterodimer formation > gamma-Tubulin Ring Complex (gamma-TuRC) (7); Cytoskeleton organisation > microtubular network > microtubule Tubulin heterodimer formation > Augmin gamma-Tubulin Ring Complex recruiting complex (11); Cytoskeleton organisation > microtubular network > microtubule Tubulin heterodimer formation > CCT-interacting tubulin folding cofactor (PLP3) (1)

Cytoskeleton organisation > microtubular network > microtubule Tubulin heterodimer formation > gamma-Tubulin Ring Complex (gamma-TuRC) (7):
CsaV3_1G043050, CsaV3_3G003930, CsaV3_3G008430, CsaV3_3G017640, CsaV3_4G031280, CsaV3_4G034010, CsaV3_6G001430

Cytoskeleton organisation > microtubular network > microtubule Tubulin heterodimer formation > Augmin gamma-Tubulin Ring Complex recruiting complex (11):
CsaV3_3G041090, CsaV3_2G010390, CsaV3_4G027820, CsaV3_1G029130, CsaV3_3G027310, CsaV3_4G010070, CsaV3_7G021840, CsaV3_6G015340, CsaV3_7G026900, CsaV3_2G007630, CsaV3_3G009970

Cytoskeleton organisation > microtubular network > microtubule Tubulin heterodimer formation > CCT-interacting tubulin folding cofactor (PLP3) (1):
CsaV3_6G034240
